A KEGG organism pathway
Organism: Aspergillus oryzae (Eukaryotes > Fungi > Ascomycetes > Eurotiomycetes)
Genes are placed on KEGG's reference pathway by orthology. The organism may not use every step.

## Reactions
* D-erythro-3-Methylmalate <=> 2-Oxobutanoate. 2-Oxobutanoate + CO2 + NADH + H+ <=> D-erythro-3-Methylmalate + NAD+ (R00994, EC 1.1.1.85). Catalysed by 3-isopropylmalate dehydrogenase: unnamed protein product (AO090005001122), unnamed protein product (AO090103000328).
* Pyruvate => (S)-2-Acetolactate. (S)-2-Acetolactate + CO2 <=> 2 Pyruvate (R00226, EC 2.2.1.6). Catalysed by acetolactate synthase I/II/III large subunit: unnamed protein product (AO090003000571), unnamed protein product (AO090166000076); acetolactate synthase I/III small subunit: unnamed protein product (AO090023000854).
* cis-Aconitate => Itaconate. cis-Aconitate <=> Itaconate + CO2 (R02243, EC 4.1.1.6). Catalysed by aconitate decarboxylase: unnamed protein product (AO090010000161).
* (3S)-Citramalyl-CoA <=> Pyruvate. (3S)-Citramalyl-CoA <=> Acetyl-CoA + Pyruvate (R00237, EC 4.1.3.25). Catalysed by (S)-citramalyl-CoA lyase: unnamed protein product (AO090009000285).
* L-threo-3-Methylaspartate => Mesaconate. L-threo-3-Methylaspartate <=> Mesaconate + Ammonia (R03696, EC 4.3.1.2). Catalysed by methylaspartate ammonia-lyase: unnamed protein product (AO090010000710).

## Compounds on the reference map, across all species
Pyruvate; Acetyl-CoA; L-Glutamate; 2-Oxoglutarate; Acetate; Glyoxylate; Propanoyl-CoA; 2-Oxobutanoate; cis-Aconitate; Itaconate; Itaconyl-CoA; 4-Methylene-L-glutamate; (R)-Acetoin; (3S)-Citramalyl-CoA; 4-Methylene-L-glutamine; Mesaconate; 2-Methylmaleate; trans-Aconitate; (R)-2-Methylmalate; (S)-2-Methylmalate; 2-Hydroxyglutarate; Propanoyl phosphate; L-threo-3-Methylaspartate; (S)-2-Acetolactate; L-erythro-3-Methylmalyl-CoA; 2-Methylfumaryl-CoA; L-threo-3-Methylmalate; Methyloxaloacetate; D-threo-3-Methylmalate; D-erythro-3-Methylmalate; Parapyruvate; 4-Hydroxy-4-methylglutamate; 4-Methylene-2-oxoglutarate; 4-Methyl-L-glutamate; 2-Hydroxyparaconate

The pathway described above: C5-Branched dibasic acid metabolism - Aspergillus oryzae
KEGG pathway aor00660
Class: Metabolism > Carbohydrate metabolism

## Related pathways
* Glycolysis / Gluconeogenesis; Citrate cycle (TCA cycle); Alanine, aspartate and glutamate metabolism; Valine, leucine and isoleucine biosynthesis; Pyruvate metabolism; Propanoate metabolism; Nicotinate and nicotinamide metabolism
